# Taurine and hypotaurine metabolism - Clavibacter californiensis
KEGG pathway ccaf00430
Organism: Clavibacter californiensis (Prokaryotes > Bacteria > Actinomycetota > Clavibacter)
Derived from the reference map by orthology, which does not show that the pathway is active here.
Only part of this genome's gene assignments is listed here.
Class: Metabolism > Metabolism of other amino acids

[Phosphate acetyltransferase-acetate kinase pathway, acetyl-CoA => acetate (module M00579, complete in this genome)]
1. Acetyl-CoA <=> Acetyl phosphate. Acetyl-CoA + Orthophosphate <=> CoA + Acetyl phosphate (R00230, EC 2.3.1.8). Catalysed by phosphate acetyltransferase: pta (FGD68_06555).
2. Acetyl phosphate <=> Acetate. ATP + Acetate <=> ADP + Acetyl phosphate (R00315, EC 2.7.2.1). Catalysed by acetate kinase: FGD68_06560.

[Further reactions]
  Taurine => 5-L-Glutamyl-taurine. (5-L-Glutamyl)-peptide + Taurine <=> Peptide + 5-L-Glutamyl-taurine (R01687, EC 2.3.2.2). Catalysed by gamma-glutamyltranspeptidase / glutathione hydrolase: FGD68_12085.
  L-Alanine <=> Pyruvate. L-Alanine + NAD+ + H2O <=> Pyruvate + Ammonia + NADH + H+ (R00396, EC 1.4.1.1). Catalysed by alanine dehydrogenase: ald (FGD68_01710).

[Modules complete in this genome]
  Phosphate acetyltransferase-acetate kinase pathway, acetyl-CoA => acetate (M00579)
